Path2Models BMID000000140790: genome-scale metabolic model of Brucella suis biovar 1 (strain 1330)
Generated automatically from KEGG and MetaCyc with the SuBliMinaL Toolbox for the Path2Models project (PMID 24180668). The file also holds 1082 placeholder transport steps without genes, one for each metabolite, which are not listed.

The model has 1066 reactions, 2106 metabolites and 646 genes. Metabolites by compartment: intracellular 1037, extracellular 1036, biomass 33.
The model assigns no subsystems; reactions are grouped by the KEGG pathway of their KEGG reaction, so a group may be only a fragment of its pathway. Arrows are two-way because the pipeline did not curate directions.

Subsystems (reactions, genes):
- Purine metabolism: 84, 68
- Pyrimidine metabolism: 50, 42
- Arginine and proline metabolism: 46, 46
- Porphyrin and chlorophyll metabolism: 45, 36
- Fatty acid biosynthesis: 43, 20
- Glycolysis / Gluconeogenesis: 40, 43
- Pyruvate metabolism: 40, 51
- Fatty acid degradation: 35, 23
- Glycine, serine and threonine metabolism: 32, 29
- Carbon fixation pathways in prokaryotes: 31, 48
- Phenylalanine, tyrosine and tryptophan biosynthesis: 31, 20
- Amino sugar and nucleotide sugar metabolism: 30, 24
- Valine, leucine and isoleucine degradation: 28, 34
- Cysteine and methionine metabolism: 28, 17
- Folate biosynthesis: 27, 17
- Citrate cycle (TCA cycle): 26, 29
- Alanine, aspartate and glutamate metabolism: 26, 26
- Glyoxylate and dicarboxylate metabolism: 25, 30
- Fatty acid elongation: 25, 11
- One carbon pool by folate: 25, 12
- Glycerophospholipid metabolism: 23, 16
- Methane metabolism: 22, 25
- Reactions with no subsystem: 22, 38
- Aminoacyl-tRNA biosynthesis: 22, 25
- Carbon fixation in photosynthetic organisms: 20, 16
- Pentose phosphate pathway: 20, 17
- Propanoate metabolism: 20, 22
- Pantothenate and CoA biosynthesis: 20, 16
- Nitrogen metabolism: 19, 21
- Fructose and mannose metabolism: 18, 17
- Ubiquinone and other terpenoid-quinone biosynthesis: 18, 12
- Butanoate metabolism: 17, 26
- Valine, leucine and isoleucine biosynthesis: 17, 12
- Histidine metabolism: 16, 21
- Lysine biosynthesis: 15, 15
- Vitamin B6 metabolism: 15, 6
- Biotin metabolism: 15, 16
- Terpenoid backbone biosynthesis: 14, 11
- Tyrosine metabolism: 14, 17
- Peptidoglycan biosynthesis: 14, 11
- Sulfur metabolism: 13, 11
- beta-Alanine metabolism: 13, 14
- Phenylalanine metabolism: 13, 16
- Nicotinate and nicotinamide metabolism: 13, 11
- Pentose and glucuronate interconversions: 12, 15
- Benzoate degradation: 12, 18
- Glutathione metabolism: 11, 16
- Naphthalene degradation: 11, 8
- Inositol phosphate metabolism: 10, 9
- Biosynthesis of unsaturated fatty acids: 10, 16
- Tryptophan metabolism: 10, 18
- Lipopolysaccharide biosynthesis: 10, 9
- Thiamine metabolism: 10, 9
- Riboflavin metabolism: 10, 7
- Starch and sucrose metabolism: 9, 8
- Galactose metabolism: 9, 7
- Lysine degradation: 9, 18
- Aminobenzoate degradation: 9, 7
- Geraniol degradation: 9, 8
- Selenocompound metabolism: 9, 8
- Chloroalkane and chloroalkene degradation: 8, 13
- D-Glutamine and D-glutamate metabolism: 7, 13
- Polycyclic aromatic hydrocarbon degradation: 7, 5
- Glycerolipid metabolism: 7, 11
- Streptomycin biosynthesis: 6, 9
- Limonene and pinene degradation: 6, 9
- C5-Branched dibasic acid metabolism: 5, 8
- Phosphonate and phosphinate metabolism: 5, 6
- Dioxin degradation: 5, 2
- Ascorbate and aldarate metabolism: 4, 7
- Bisphenol degradation: 4, 1
- Lipoic acid metabolism: 4, 2
- Biosynthesis of siderophore group nonribosomal peptides: 3, 3
- Cyanoamino acid metabolism: 3, 4
- Tropane, piperidine and pyridine alkaloid biosynthesis: 3, 4
- Caprolactam degradation: 3, 7
- Chlorocyclohexane and chlorobenzene degradation: 3, 3
- D-Arginine and D-ornithine metabolism: 3, 1
- D-Alanine metabolism: 3, 4
- alpha-Linolenic acid metabolism: 3, 1
- Nitrotoluene degradation: 3, 1
- Carotenoid biosynthesis: 3, 1
- Synthesis and degradation of ketone bodies: 2, 4
- Taurine and hypotaurine metabolism: 2, 7
- Novobiocin biosynthesis: 2, 4
- Isoquinoline alkaloid biosynthesis: 2, 3
- Styrene degradation: 2, 2
- Polyketide sugar unit biosynthesis: 2, 3
- Toluene degradation: 2, 2
- Ethylbenzene degradation: 2, 2
- Primary bile acid biosynthesis: 2, 1
- Retinol metabolism: 2, 5
- Atrazine degradation: 1, 6
- Benzoxazinoid biosynthesis: 1, 1
- Butirosin and neomycin biosynthesis: 1, 1
- Biosynthesis of vancomycin group antibiotics: 1, 2
- Tetracycline biosynthesis: 1, 4
- Aflatoxin biosynthesis: 1, 4
- Zeatin biosynthesis: 1, 1
- Penicillin and cephalosporin biosynthesis: 1, 1
- Stilbenoid, diarylheptanoid and gingerol biosynthesis: 1, 1
- Biosynthesis of ansamycins: 1, 1
- Xylene degradation: 1, 1

Biomass reaction BIOMASS_REACTION: glycine + L-tyrosine zwitterion + L-aspartate(1-) + L-lysinium(1+) + L-threonine zwitterion + L-isoleucine zwitterion + L-leucine zwitterion + L-valine zwitterion + L-argininium(1+) + L-asparagine zwitterion + glutamate(1-) + L-glutamine zwitterion + L-proline + L-histidine zwitterion + L-alanine zwitterion + L-serine + L-cysteine zwitterion + L-methionine zwitterion + L-phenylalanine + L-tryptophan zwitterion + AMP + GMP(3-) + CMP + UMP(2-) + dAMP + dGMP(2-) + dCMP(2-) + dTMP + glycogen + ATP => ADP + phosphate + biomass